L-arginine degradation via AST pathway in Acinetobacter genomosp. 33YU

Class: Amino-acid degradation. Proteins placed by automatic annotation (unreviewed entries).

Sub-pathway: L-glutamate and succinate from L-arginine
Step 2 of 5: N-succinylarginine dihydrolase (EC 3.5.3.23). Genes: astB (AC058_06870, A0A1V2V080)
  N(2)-succinyl-L-arginine + 2 H2O + 2 H(+) = N(2)-succinyl-L-ornithine + 2 NH4(+) + CO2 [RHEA:19533]
Step 4 of 5: succinylglutamate-semialdehyde dehydrogenase (EC 1.2.1.71). Genes: astD (AC058_06865, A0A1V2V020)
  N-succinyl-L-glutamate 5-semialdehyde + NAD(+) + H2O = N-succinyl-L-glutamate + NADH + 2 H(+) [RHEA:10812]
Step 5 of 5: succinylglutamate desuccinylase (EC 3.5.1.96). Genes: astE (AC058_06875, A0A1V2V094)
  N-succinyl-L-glutamate + H2O = L-glutamate + succinate [RHEA:15169]
